Pathway: Histidine metabolism - Thiomicrolovo zhangzhouensis
KEGG pathway tzh00340
Organism: Thiomicrolovo zhangzhouensis (Prokaryotes > Bacteria > Campylobacterota > Thiomicrolovo)
The steps and any description are KEGG's general ones. This genome's genes are matched to them by orthology.
Only part of this genome's gene assignments is listed here.
Class: Metabolism > Amino acid metabolism

[Histidine biosynthesis, PRPP => histidine (module M00026, complete in this genome)]
1. 5-Phospho-alpha-D-ribose 1-diphosphate <=> 1-(5-Phospho-D-ribosyl)-ATP. 1-(5-Phospho-D-ribosyl)-ATP + Diphosphate <=> ATP + 5-Phospho-alpha-D-ribose 1-diphosphate (R01071, EC 2.4.2.17). Catalysed by ATP phosphoribosyltransferase: hisG (WCX18_04865).
2. 1-(5-Phospho-D-ribosyl)-ATP => Phosphoribosyl-AMP. 1-(5-Phospho-D-ribosyl)-ATP + H2O <=> Phosphoribosyl-AMP + Diphosphate (R04035, EC 3.6.1.31). Catalysed by phosphoribosyl-AMP cyclohydrolase / phosphoribosyl-ATP pyrophosphohydrolase: hisIE (WCX18_11745).
3. Phosphoribosyl-AMP => 5-(5-Phospho-D-ribosylaminoformimino)-1-(5-phosphoribosyl)-imidazole-4-carboxamide. Phosphoribosyl-AMP + H2O <=> 5-(5-Phospho-D-ribosylaminoformimino)-1-(5-phosphoribosyl)-imidazole-4-carboxamide (R04037, EC 3.5.4.19). Catalysed by phosphoribosyl-AMP cyclohydrolase / phosphoribosyl-ATP pyrophosphohydrolase: hisIE.
4. 5-(5-Phospho-D-ribosylaminoformimino)-1-(5-phosphoribosyl)-imidazole-4-carboxamide => N-(5'-Phospho-D-1'-ribulosylformimino)-5-amino-1-(5''-phospho-D-ribosyl)-4-imidazolecarboxamide. Reaction R04640.
5. N-(5'-Phospho-D-1'-ribulosylformimino)-5-amino-1-(5''-phospho-D-ribosyl)-4-imidazolecarboxamide => D-erythro-1-(Imidazol-4-yl)glycerol 3-phosphate. N-(5'-Phospho-D-1'-ribulosylformimino)-5-amino-1-(5''-phospho-D-ribosyl)-4-imidazolecarboxamide + L-Glutamine <=> D-erythro-1-(Imidazol-4-yl)glycerol 3-phosphate + 1-(5'-Phosphoribosyl)-5-amino-4-imidazolecarboxamide + L-Glutamate (R04558, EC 4.3.2.10). Catalysed by imidazole glycerol-phosphate synthase subunit HisF: hisF (WCX18_12770); imidazole glycerol-phosphate synthase subunit HisH: hisH (WCX18_09985).
6. D-erythro-1-(Imidazol-4-yl)glycerol 3-phosphate => 3-(Imidazol-4-yl)-2-oxopropyl phosphate. Reaction R03457.
7. 3-(Imidazol-4-yl)-2-oxopropyl phosphate <=> L-Histidinol phosphate. L-Histidinol phosphate + 2-Oxoglutarate <=> 3-(Imidazol-4-yl)-2-oxopropyl phosphate + L-Glutamate (R03243, EC 2.6.1.9). Catalysed by histidinol-phosphate aminotransferase: hisC (WCX18_10650).
8. L-Histidinol phosphate => L-Histidinol. L-Histidinol phosphate + H2O <=> L-Histidinol + Orthophosphate (R03013, EC 3.1.3.15). Catalysed by histidinol-phosphatase (PHP family): WCX18_02135.
9. L-Histidinol => L-Histidinal. L-Histidinol + NAD+ <=> L-Histidinal + NADH + H+ (R03012, EC 1.1.1.23). Catalysed by histidinol dehydrogenase: hisD (WCX18_05070).
10. L-Histidinal => L-Histidine. L-Histidinal + H2O + NAD+ <=> L-Histidine + NADH + H+ (R01163, EC 1.1.1.23). Catalysed by histidinol dehydrogenase: hisD.

[Modules complete in this genome]
* Histidine biosynthesis, PRPP => histidine (M00026)
